Oxidative phosphorylation in Streptomyces seoulensis

Class: Energy metabolism. Proteins placed by automatic annotation (unreviewed entries).

Member: cytochrome-c oxidase (EC 7.1.1.9). Genes: ctaD (D0Z67_07605, A0A4P6TX61), ctaD (D0Z67_25080, A0A4P6TZM3)
  4 Fe(II)-[cytochrome c] + O2 + 8 H(+)(in) = 4 Fe(III)-[cytochrome c] + 2 H2O + 4 H(+)(out) [RHEA:11436]
